L-lysine biosynthesis via DAP pathway in [Haemophilus] ducreyi 35000HP

Class: Amino-acid biosynthesis. Proteins placed by automatic annotation (unreviewed entries).

Sub-pathway: (S)-tetrahydrodipicolinate from L-aspartate
Step 1 of 4: aspartate kinase (EC 2.7.2.4). Genes: lysC (HD_1375, Q7VLP7)
  L-aspartate + ATP = 4-phospho-L-aspartate + ADP [RHEA:23776]
Step 2 of 4: aspartate-semialdehyde dehydrogenase (EC 1.2.1.11). Genes: asd (HD_0847, Q7VMW4)
  L-aspartate 4-semialdehyde + phosphate + NADP(+) = 4-phospho-L-aspartate + NADPH + H(+) [RHEA:24284]

Sub-pathway: L-lysine from DL-2,6-diaminopimelate
Step 1 of 1: diaminopimelate decarboxylase (EC 4.1.1.20). Genes: lysA (HD_0036, Q7VPM5)
  meso-2,6-diaminopimelate + H(+) = L-lysine + CO2 [RHEA:15101]
